Pathway: Cornified envelope formation - Streptomyces qinzhouensis
KEGG pathway sqz04382
Organism: Streptomyces qinzhouensis (Prokaryotes > Bacteria > Actinomycetota > Streptomyces)
The steps and any description are KEGG's general ones. This genome's genes are matched to them by orthology.
Class: Organismal Systems > Development and regeneration

[Genes]
- FQU76_13065: hypothetical protein [K01481; EC 3.5.3.15]
- hutH (FQU76_21735): histidine ammonia-lyase [K01745; EC 4.3.1.3]
